# Flagellar assembly - Citrobacter enshiensis
KEGG pathway cens02040
Organism: Citrobacter enshiensis (Prokaryotes > Bacteria > Enterobacteria > Citrobacter)
Projected from a reference pathway through KEGG orthologs, so not all of it need apply to this organism.
Class: Cellular Processes > Cell motility

## Genes
  fliE (P2W74_09455): flagellar hook-basal body complex protein FliE [K02408]
  fliE (P2W74_18110): flagellar hook-basal body complex protein FliE [K02408]
  fliF (P2W74_18115): flagellar basal-body MS-ring/collar protein FliF [K02409]
  P2W74_18120: FliG C-terminal domain-containing protein [K02410]
  P2W74_18125: FliH/SctL family protein [K02411]
  P2W74_18130: FliI/YscN family ATPase [K02412; EC 7.4.2.8]
  P2W74_18135: flagellar FliJ family protein [K02413]
  P2W74_18000: flagellar basal body-associated FliL family protein [K02415]
  fliM (P2W74_09415): flagellar motor switch protein FliM [K02416]
  fliN (P2W74_09410): flagellar motor switch protein FliN [K02417]
  P2W74_18185: FliM/FliN family flagellar motor switch protein [K02417]
  fliO (P2W74_09405): flagellar biosynthetic protein FliO [K02418]
  P2W74_18150: flagellar biosynthetic protein FliO [K02418]
  fliP (P2W74_09400): flagellar type III secretion system pore protein FliP [K02419]
  fliP (P2W74_18180): flagellar type III secretion system pore protein FliP [K02419]
  P2W74_18175: flagellar biosynthetic protein FliQ [K02420]
  fliR (P2W74_18170): flagellar biosynthetic protein FliR [K02421]
  flhA (P2W74_18160): flagellar biosynthesis protein FlhA [K02400]
  flhB (P2W74_18165): flagellar biosynthesis protein FlhB [K02401]
  flgA (P2W74_14205): flagellar basal body P-ring formation chaperone FlgA [K02386]
  flgA (P2W74_18080): flagellar basal body P-ring formation chaperone FlgA [K02386]
  flgB (P2W74_14200): flagellar basal body rod protein FlgB [K02387]
  flgB (P2W74_18075): flagellar basal body rod protein FlgB [K02387]
  flgC (P2W74_14195): flagellar basal body rod protein FlgC [K02388]
  flgC (P2W74_18070): flagellar basal body rod protein FlgC [K02388]
  flgD (P2W74_14190): flagellar hook assembly protein FlgD [K02389]
  P2W74_18065: flagellar hook capping FlgD N-terminal domain-containing protein [K02389]
  flgE (P2W74_14185): flagellar hook protein FlgE [K02390]
  flgE (P2W74_18060): flagellar hook protein FlgE [K02390]
  P2W74_14180: flagellar basal body rod protein FlgF [K02391]
  P2W74_18055: flagellar basal body rod protein FlgF [K02391]
  flgG (P2W74_14175): flagellar basal-body rod protein FlgG [K02392]
  flgG (P2W74_18050): flagellar basal-body rod protein FlgG [K02392]
  flgH (P2W74_14170): flagellar basal body L-ring protein FlgH [K02393]
  flgH (P2W74_18045): flagellar basal body L-ring protein FlgH [K02393]
  P2W74_14165: flagellar basal body P-ring protein FlgI [K02394]
  P2W74_18040: flagellar basal body P-ring protein FlgI [K02394]
  flgJ (P2W74_14160): flagellar assembly peptidoglycan hydrolase FlgJ [K02395]
  P2W74_18035: rod-binding protein [K02395]
  flgK (P2W74_14155): flagellar hook-associated protein FlgK [K02396]
  flgK (P2W74_18030): flagellar hook-associated protein FlgK [K02396]
  flgL (P2W74_14150): flagellar hook-associated protein FlgL [K02397]
  flgL (P2W74_18025): flagellar hook-associated protein FlgL [K02397]
  P2W74_17975: flagellin [K02406]
  fliD (P2W74_17980): flagellar filament capping protein FliD [K02407]
  fliS (P2W74_09500): flagellar export chaperone FliS [K02422]
  fliS (P2W74_17985): flagellar export chaperone FliS [K02422]
  fliT (P2W74_09495): flagella biosynthesis regulatory protein FliT [K02423]
  motA (P2W74_18010): flagellar motor stator protein MotA [K02556]
  motB (P2W74_09820): flagellar motor protein MotB [K02557]
  P2W74_18015: OmpA family protein [K02557]
  flgM (P2W74_14210): flagellar biosynthesis anti-sigma factor FlgM [K02398]
  flgN (P2W74_14215): flagella biosynthesis chaperone FlgN [K02399]
  P2W74_18100: flagellar protein FlgN [K02399]
  fliZ (P2W74_09520): flagella biosynthesis regulatory protein FliZ [K02425]
  rpoD (P2W74_03210): RNA polymerase sigma factor RpoD [K03086]
  flhC (P2W74_09810): flagellar transcriptional regulator FlhC [K02402]
  rpoN (P2W74_02385): RNA polymerase factor sigma-54 [K03092]
  P2W74_18005: FliA/WhiG family RNA polymerase sigma factor [K02405]

## Related pathways
  Bacterial chemotaxis; Bacterial secretion system
